Pyridoxal 5'-phosphate biosynthesis in Bacillus tequilensis

Class: Cofactor biosynthesis. Proteins placed by automatic annotation (unreviewed entries).

Member: pyridoxal 5'-phosphate synthase (glutamine hydrolyzing) (EC 4.3.3.6). Genes: pdxS (G4P54_00080, A0A6H0WI98)
  aldehydo-D-ribose 5-phosphate + D-glyceraldehyde 3-phosphate + L-glutamine = pyridoxal 5'-phosphate + L-glutamate + phosphate + 3 H2O + H(+) [RHEA:31507]
Member: pyridoxal 5'-phosphate synthase (glutamine hydrolyzing) (EC 4.3.3.6); glutaminase (EC 3.5.1.2). Genes: pdxT (G4P54_00085, A0A6H0WG61)
  aldehydo-D-ribose 5-phosphate + D-glyceraldehyde 3-phosphate + L-glutamine = pyridoxal 5'-phosphate + L-glutamate + phosphate + 3 H2O + H(+) [RHEA:31507]
  L-glutamine + H2O = L-glutamate + NH4(+) [RHEA:15889]
